Thiamine metabolism in Gudongella oleilytica
Subsystem of Gudongella_oleilytica_strain_W6 (FreilichLab/Supplementary_methanogenesis), a genome-scale metabolic model of Gudongella oleilytica. It holds 4 reactions and 2 genes.
The model file names no subsystems; reactions are grouped by the subsystem or pathway that their identifiers have in BiGG, VMH, KEGG or MetaCyc, so a group may be only a fragment of its pathway.

reaction | equation | compartment | EC | gene rule | PMID
rxn01537_c0: Thiamin hydrolase | H2O + Thiamin ⇌ Toxopyrimidine + 4-Methyl-5--2-hydroxyethyl-thiazole + H+ | cytosol_0 | 3.5.99.2 | fig_6666666_941699_peg_1465 | -
rxn03075_c0: ATP:4-methyl-5-(2-hydroxyethyl)-thiazole 2-phosphotransferase | 4-Methyl-5--2-phosphoethyl-thiazole + ADP → ATP + 4-Methyl-5--2-hydroxyethyl-thiazole | cytosol_0 | 2.7.1.50 | - | -
rxn00440_c0: ATP thiamine diphosphotransferase | ATP + Thiamin ⇌ TPP + AMP | cytosol_0 | 2.7.6.2 | fig_6666666_941699_peg_1103 | -
rxn03909_c0: 1-Deoxy-D-xylulose-5-phosphate pyruvate-lyase (carboxylating) | Glyceraldehyde3-phosphate + Pyruvate + H+ → 1-deoxy-D-xylulose5-phosphate + CO2 | cytosol_0 | 2.2.1.7 | - | -

Genes: fig_6666666_941699_peg_1465, fig_6666666_941699_peg_1103